One subsystem of Zygosaccharomyces_rouxii (Yeast-Species-GEMs, models), a genome-scale metabolic model of Zygosaccharomyces rouxii: 331 reactions and 29 genes (part 2 of 3).

reaction | equation | compartment | EC | gene rule | PMID
PE (1-18:1, 2-16:1) diacylglycerol (1-16:1, 2-18:1) acyltransferase, ER membrane | diglyceride (1-16:1, 2-18:1) + phosphatidylethanolamine (1-18:1, 2-16:1) ⇌ triglyceride (1-16:1, 2-18:1, 3-16:1) + 1-acylglycerophosphoethanolamine (18:1) | endoplasmic reticulum membrane | 2.3.1.158 | LRO1 [C5DT49_ZYGRC] | -
PC (1-16:0, 2-16:1) diacylglycerol (1-16:1, 2-18:1) acyltransferase, ER membrane | diglyceride (1-16:1, 2-18:1) + phosphatidylcholine (1-16:0, 2-16:1) ⇌ triglyceride (1-16:1, 2-18:1, 3-16:1) + 1-acylglycerophosphocholine (16:0) | endoplasmic reticulum membrane | 2.3.1.158 | LRO1 [C5DT49_ZYGRC] | -
PC (1-16:1, 2-16:1) diacylglycerol (1-16:1, 2-18:1) acyltransferase, ER membrane | diglyceride (1-16:1, 2-18:1) + phosphatidylcholine (1-16:1, 2-16:1) ⇌ triglyceride (1-16:1, 2-18:1, 3-16:1) + 1-acylglycerophosphocholine (16:1) | endoplasmic reticulum membrane | 2.3.1.158 | LRO1 [C5DT49_ZYGRC] | -
PC (1-18:1, 2-16:1) diacylglycerol (1-16:1, 2-18:1) acyltransferase, ER membrane | diglyceride (1-16:1, 2-18:1) + phosphatidylcholine (1-18:1, 2-16:1) ⇌ triglyceride (1-16:1, 2-18:1, 3-16:1) + 1-acylglycerophosphocholine (18:1) | endoplasmic reticulum membrane | 2.3.1.158 | LRO1 [C5DT49_ZYGRC] | -
PC (1-18:1, 2-18:1) diacylglycerol (1-16:1, 2-18:1) acyltransferase, ER membrane | diglyceride (1-16:1, 2-18:1) + phosphatidylcholine (1-18:1, 2-18:1) ⇌ triglyceride (1-16:1, 2-18:1, 3-18:1) + 1-acylglycerophosphocholine (18:1) | endoplasmic reticulum membrane | 2.3.1.158 | LRO1 [C5DT49_ZYGRC] | -
PE (1-16:0, 2-18:1) diacylglycerol (1-16:1, 2-18:1) acyltransferase, ER membrane | diglyceride (1-16:1, 2-18:1) + phosphatidylethanolamine (1-16:0, 2-18:1) ⇌ triglyceride (1-16:1, 2-18:1, 3-18:1) + 1-acylglycerophosphoethanolamine (16:0) | endoplasmic reticulum membrane | 2.3.1.158 | LRO1 [C5DT49_ZYGRC] | -
PE (1-16:1, 2-18:1) diacylglycerol (1-16:1, 2-18:1) acyltransferase, ER membrane | diglyceride (1-16:1, 2-18:1) + phosphatidylethanolamine (1-16:1, 2-18:1) ⇌ triglyceride (1-16:1, 2-18:1, 3-18:1) + 1-acylglycerophosphoethanolamine (16:1) | endoplasmic reticulum membrane | 2.3.1.158 | LRO1 [C5DT49_ZYGRC] | -
PE (1-18:0, 2-18:1) diacylglycerol (1-16:1, 2-18:1) acyltransferase, ER membrane | diglyceride (1-16:1, 2-18:1) + phosphatidylethanolamine (1-18:0, 2-18:1) ⇌ triglyceride (1-16:1, 2-18:1, 3-18:1) + 1-acylglycerophosphoethanolamine (18:0) | endoplasmic reticulum membrane | 2.3.1.158 | LRO1 [C5DT49_ZYGRC] | -
PE (1-18:1, 2-18:1) diacylglycerol (1-16:1, 2-18:1) acyltransferase, ER membrane | diglyceride (1-16:1, 2-18:1) + phosphatidylethanolamine (1-18:1, 2-18:1) ⇌ triglyceride (1-16:1, 2-18:1, 3-18:1) + 1-acylglycerophosphoethanolamine (18:1) | endoplasmic reticulum membrane | 2.3.1.158 | LRO1 [C5DT49_ZYGRC] | -
PC (1-16:0, 2-18:1) diacylglycerol (1-16:1, 2-18:1) acyltransferase, ER membrane | diglyceride (1-16:1, 2-18:1) + phosphatidylcholine (1-16:0, 2-18:1) ⇌ triglyceride (1-16:1, 2-18:1, 3-18:1) + 1-acylglycerophosphocholine (16:0) | endoplasmic reticulum membrane | 2.3.1.158 | LRO1 [C5DT49_ZYGRC] | -
PC (1-16:1, 2-18:1) diacylglycerol (1-16:1, 2-18:1) acyltransferase, ER membrane | diglyceride (1-16:1, 2-18:1) + phosphatidylcholine (1-16:1, 2-18:1) ⇌ triglyceride (1-16:1, 2-18:1, 3-18:1) + 1-acylglycerophosphocholine (16:1) | endoplasmic reticulum membrane | 2.3.1.158 | LRO1 [C5DT49_ZYGRC] | -
PC (1-18:0, 2-18:1) diacylglycerol (1-16:1, 2-18:1) acyltransferase, ER membrane | diglyceride (1-16:1, 2-18:1) + phosphatidylcholine (1-18:0, 2-18:1) ⇌ triglyceride (1-16:1, 2-18:1, 3-18:1) + 1-acylglycerophosphocholine (18:0) | endoplasmic reticulum membrane | 2.3.1.158 | LRO1 [C5DT49_ZYGRC] | -
PC (1-18:0, 2-16:1) diacylglycerol (1-18:0, 2-18:1) acyltransferase, ER membrane | diglyceride (1-18:0, 2-18:1) + phosphatidylcholine (1-18:0, 2-16:1) ⇌ triglyceride (1-18:0, 2-18:1, 3-16:1) + 1-acylglycerophosphocholine (18:0) | endoplasmic reticulum membrane | 2.3.1.158 | LRO1 [C5DT49_ZYGRC] | -
PE (1-16:0, 2-16:1) diacylglycerol (1-18:0, 2-18:1) acyltransferase, ER membrane | diglyceride (1-18:0, 2-18:1) + phosphatidylethanolamine (1-16:0, 2-16:1) ⇌ triglyceride (1-18:0, 2-18:1, 3-16:1) + 1-acylglycerophosphoethanolamine (16:0) | endoplasmic reticulum membrane | 2.3.1.158 | LRO1 [C5DT49_ZYGRC] | -
PE (1-16:1, 2-16:1) diacylglycerol (1-18:0, 2-18:1) acyltransferase, ER membrane | diglyceride (1-18:0, 2-18:1) + phosphatidylethanolamine (1-16:1, 2-16:1) ⇌ triglyceride (1-18:0, 2-18:1, 3-16:1) + 1-acylglycerophosphoethanolamine (16:1) | endoplasmic reticulum membrane | 2.3.1.158 | LRO1 [C5DT49_ZYGRC] | -
PE (1-18:0, 2-16:1) diacylglycerol (1-18:0, 2-18:1) acyltransferase, ER membrane | diglyceride (1-18:0, 2-18:1) + phosphatidylethanolamine (1-18:0, 2-16:1) ⇌ triglyceride (1-18:0, 2-18:1, 3-16:1) + 1-acylglycerophosphoethanolamine (18:0) | endoplasmic reticulum membrane | 2.3.1.158 | LRO1 [C5DT49_ZYGRC] | -
PE (1-18:1, 2-16:1) diacylglycerol (1-18:0, 2-18:1) acyltransferase, ER membrane | diglyceride (1-18:0, 2-18:1) + phosphatidylethanolamine (1-18:1, 2-16:1) ⇌ triglyceride (1-18:0, 2-18:1, 3-16:1) + 1-acylglycerophosphoethanolamine (18:1) | endoplasmic reticulum membrane | 2.3.1.158 | LRO1 [C5DT49_ZYGRC] | -
PC (1-16:0, 2-16:1) diacylglycerol (1-18:0, 2-18:1) acyltransferase, ER membrane | diglyceride (1-18:0, 2-18:1) + phosphatidylcholine (1-16:0, 2-16:1) ⇌ triglyceride (1-18:0, 2-18:1, 3-16:1) + 1-acylglycerophosphocholine (16:0) | endoplasmic reticulum membrane | 2.3.1.158 | LRO1 [C5DT49_ZYGRC] | -
PC (1-16:1, 2-16:1) diacylglycerol (1-18:0, 2-18:1) acyltransferase, ER membrane | diglyceride (1-18:0, 2-18:1) + phosphatidylcholine (1-16:1, 2-16:1) ⇌ triglyceride (1-18:0, 2-18:1, 3-16:1) + 1-acylglycerophosphocholine (16:1) | endoplasmic reticulum membrane | 2.3.1.158 | LRO1 [C5DT49_ZYGRC] | -
PC (1-18:1, 2-16:1) diacylglycerol (1-18:0, 2-18:1) acyltransferase, ER membrane | diglyceride (1-18:0, 2-18:1) + phosphatidylcholine (1-18:1, 2-16:1) ⇌ triglyceride (1-18:0, 2-18:1, 3-16:1) + 1-acylglycerophosphocholine (18:1) | endoplasmic reticulum membrane | 2.3.1.158 | LRO1 [C5DT49_ZYGRC] | -
PC (1-18:1, 2-18:1) diacylglycerol (1-18:0, 2-18:1) acyltransferase, ER membrane | diglyceride (1-18:0, 2-18:1) + phosphatidylcholine (1-18:1, 2-18:1) ⇌ triglyceride (1-18:0, 2-18:1, 3-18:1) + 1-acylglycerophosphocholine (18:1) | endoplasmic reticulum membrane | 2.3.1.158 | LRO1 [C5DT49_ZYGRC] | -
PE (1-16:0, 2-18:1) diacylglycerol (1-18:0, 2-18:1) acyltransferase, ER membrane | diglyceride (1-18:0, 2-18:1) + phosphatidylethanolamine (1-16:0, 2-18:1) ⇌ triglyceride (1-18:0, 2-18:1, 3-18:1) + 1-acylglycerophosphoethanolamine (16:0) | endoplasmic reticulum membrane | 2.3.1.158 | LRO1 [C5DT49_ZYGRC] | -
PE (1-16:1, 2-18:1) diacylglycerol (1-18:0, 2-18:1) acyltransferase, ER membrane | diglyceride (1-18:0, 2-18:1) + phosphatidylethanolamine (1-16:1, 2-18:1) ⇌ triglyceride (1-18:0, 2-18:1, 3-18:1) + 1-acylglycerophosphoethanolamine (16:1) | endoplasmic reticulum membrane | 2.3.1.158 | LRO1 [C5DT49_ZYGRC] | -
PE (1-18:0, 2-18:1) diacylglycerol (1-18:0, 2-18:1) acyltransferase, ER membrane | diglyceride (1-18:0, 2-18:1) + phosphatidylethanolamine (1-18:0, 2-18:1) ⇌ triglyceride (1-18:0, 2-18:1, 3-18:1) + 1-acylglycerophosphoethanolamine (18:0) | endoplasmic reticulum membrane | 2.3.1.158 | LRO1 [C5DT49_ZYGRC] | -
PE (1-18:1, 2-18:1) diacylglycerol (1-18:0, 2-18:1) acyltransferase, ER membrane | diglyceride (1-18:0, 2-18:1) + phosphatidylethanolamine (1-18:1, 2-18:1) ⇌ triglyceride (1-18:0, 2-18:1, 3-18:1) + 1-acylglycerophosphoethanolamine (18:1) | endoplasmic reticulum membrane | 2.3.1.158 | LRO1 [C5DT49_ZYGRC] | -
PC (1-16:0, 2-18:1) diacylglycerol (1-18:0, 2-18:1) acyltransferase, ER membrane | diglyceride (1-18:0, 2-18:1) + phosphatidylcholine (1-16:0, 2-18:1) ⇌ triglyceride (1-18:0, 2-18:1, 3-18:1) + 1-acylglycerophosphocholine (16:0) | endoplasmic reticulum membrane | 2.3.1.158 | LRO1 [C5DT49_ZYGRC] | -
PC (1-16:1, 2-18:1) diacylglycerol (1-18:0, 2-18:1) acyltransferase, ER membrane | diglyceride (1-18:0, 2-18:1) + phosphatidylcholine (1-16:1, 2-18:1) ⇌ triglyceride (1-18:0, 2-18:1, 3-18:1) + 1-acylglycerophosphocholine (16:1) | endoplasmic reticulum membrane | 2.3.1.158 | LRO1 [C5DT49_ZYGRC] | -
PC (1-18:0, 2-18:1) diacylglycerol (1-18:0, 2-18:1) acyltransferase, ER membrane | diglyceride (1-18:0, 2-18:1) + phosphatidylcholine (1-18:0, 2-18:1) ⇌ triglyceride (1-18:0, 2-18:1, 3-18:1) + 1-acylglycerophosphocholine (18:0) | endoplasmic reticulum membrane | 2.3.1.158 | LRO1 [C5DT49_ZYGRC] | -
PC (1-18:0, 2-16:1) diacylglycerol (1-18:1, 2-18:1) acyltransferase, ER membrane | diglyceride (1-18:1, 2-18:1) + phosphatidylcholine (1-18:0, 2-16:1) ⇌ triglyceride (1-18:1, 2-18:1, 3-16:1) + 1-acylglycerophosphocholine (18:0) | endoplasmic reticulum membrane | 2.3.1.158 | LRO1 [C5DT49_ZYGRC] | -
PE (1-16:0, 2-16:1) diacylglycerol (1-18:1, 2-18:1) acyltransferase, ER membrane | diglyceride (1-18:1, 2-18:1) + phosphatidylethanolamine (1-16:0, 2-16:1) ⇌ triglyceride (1-18:1, 2-18:1, 3-16:1) + 1-acylglycerophosphoethanolamine (16:0) | endoplasmic reticulum membrane | 2.3.1.158 | LRO1 [C5DT49_ZYGRC] | -
PE (1-16:1, 2-16:1) diacylglycerol (1-18:1, 2-18:1) acyltransferase, ER membrane | diglyceride (1-18:1, 2-18:1) + phosphatidylethanolamine (1-16:1, 2-16:1) ⇌ triglyceride (1-18:1, 2-18:1, 3-16:1) + 1-acylglycerophosphoethanolamine (16:1) | endoplasmic reticulum membrane | 2.3.1.158 | LRO1 [C5DT49_ZYGRC] | -
PE (1-18:0, 2-16:1) diacylglycerol (1-18:1, 2-18:1) acyltransferase, ER membrane | diglyceride (1-18:1, 2-18:1) + phosphatidylethanolamine (1-18:0, 2-16:1) ⇌ triglyceride (1-18:1, 2-18:1, 3-16:1) + 1-acylglycerophosphoethanolamine (18:0) | endoplasmic reticulum membrane | 2.3.1.158 | LRO1 [C5DT49_ZYGRC] | -
PE (1-18:1, 2-16:1) diacylglycerol (1-18:1, 2-18:1) acyltransferase, ER membrane | diglyceride (1-18:1, 2-18:1) + phosphatidylethanolamine (1-18:1, 2-16:1) ⇌ triglyceride (1-18:1, 2-18:1, 3-16:1) + 1-acylglycerophosphoethanolamine (18:1) | endoplasmic reticulum membrane | 2.3.1.158 | LRO1 [C5DT49_ZYGRC] | -
PC (1-16:0, 2-16:1) diacylglycerol (1-18:1, 2-18:1) acyltransferase, ER membrane | diglyceride (1-18:1, 2-18:1) + phosphatidylcholine (1-16:0, 2-16:1) ⇌ triglyceride (1-18:1, 2-18:1, 3-16:1) + 1-acylglycerophosphocholine (16:0) | endoplasmic reticulum membrane | 2.3.1.158 | LRO1 [C5DT49_ZYGRC] | -
PC (1-16:1, 2-16:1) diacylglycerol (1-18:1, 2-18:1) acyltransferase, ER membrane | diglyceride (1-18:1, 2-18:1) + phosphatidylcholine (1-16:1, 2-16:1) ⇌ triglyceride (1-18:1, 2-18:1, 3-16:1) + 1-acylglycerophosphocholine (16:1) | endoplasmic reticulum membrane | 2.3.1.158 | LRO1 [C5DT49_ZYGRC] | -
PC (1-18:1, 2-16:1) diacylglycerol (1-18:1, 2-18:1) acyltransferase, ER membrane | diglyceride (1-18:1, 2-18:1) + phosphatidylcholine (1-18:1, 2-16:1) ⇌ triglyceride (1-18:1, 2-18:1, 3-16:1) + 1-acylglycerophosphocholine (18:1) | endoplasmic reticulum membrane | 2.3.1.158 | LRO1 [C5DT49_ZYGRC] | -
PC (1-18:1, 2-18:1) diacylglycerol (1-18:1, 2-18:1) acyltransferase, ER membrane | diglyceride (1-18:1, 2-18:1) + phosphatidylcholine (1-18:1, 2-18:1) ⇌ triglyceride (1-18:1, 2-18:1, 3-18:1) + 1-acylglycerophosphocholine (18:1) | endoplasmic reticulum membrane | 2.3.1.158 | LRO1 [C5DT49_ZYGRC] | -
PE (1-16:0, 2-18:1) diacylglycerol (1-18:1, 2-18:1) acyltransferase, ER membrane | diglyceride (1-18:1, 2-18:1) + phosphatidylethanolamine (1-16:0, 2-18:1) ⇌ triglyceride (1-18:1, 2-18:1, 3-18:1) + 1-acylglycerophosphoethanolamine (16:0) | endoplasmic reticulum membrane | 2.3.1.158 | LRO1 [C5DT49_ZYGRC] | -
PE (1-16:1, 2-18:1) diacylglycerol (1-18:1, 2-18:1) acyltransferase, ER membrane | diglyceride (1-18:1, 2-18:1) + phosphatidylethanolamine (1-16:1, 2-18:1) ⇌ triglyceride (1-18:1, 2-18:1, 3-18:1) + 1-acylglycerophosphoethanolamine (16:1) | endoplasmic reticulum membrane | 2.3.1.158 | LRO1 [C5DT49_ZYGRC] | -
PE (1-18:0, 2-18:1) diacylglycerol (1-18:1, 2-18:1) acyltransferase, ER membrane | diglyceride (1-18:1, 2-18:1) + phosphatidylethanolamine (1-18:0, 2-18:1) ⇌ triglyceride (1-18:1, 2-18:1, 3-18:1) + 1-acylglycerophosphoethanolamine (18:0) | endoplasmic reticulum membrane | 2.3.1.158 | LRO1 [C5DT49_ZYGRC] | -
PE (1-18:1, 2-18:1) diacylglycerol (1-18:1, 2-18:1) acyltransferase, ER membrane | diglyceride (1-18:1, 2-18:1) + phosphatidylethanolamine (1-18:1, 2-18:1) ⇌ triglyceride (1-18:1, 2-18:1, 3-18:1) + 1-acylglycerophosphoethanolamine (18:1) | endoplasmic reticulum membrane | 2.3.1.158 | LRO1 [C5DT49_ZYGRC] | -
PC (1-16:0, 2-18:1) diacylglycerol (1-18:1, 2-18:1) acyltransferase, ER membrane | diglyceride (1-18:1, 2-18:1) + phosphatidylcholine (1-16:0, 2-18:1) ⇌ triglyceride (1-18:1, 2-18:1, 3-18:1) + 1-acylglycerophosphocholine (16:0) | endoplasmic reticulum membrane | 2.3.1.158 | LRO1 [C5DT49_ZYGRC] | -
PC (1-16:1, 2-18:1) diacylglycerol (1-18:1, 2-18:1) acyltransferase, ER membrane | diglyceride (1-18:1, 2-18:1) + phosphatidylcholine (1-16:1, 2-18:1) ⇌ triglyceride (1-18:1, 2-18:1, 3-18:1) + 1-acylglycerophosphocholine (16:1) | endoplasmic reticulum membrane | 2.3.1.158 | LRO1 [C5DT49_ZYGRC] | -
PC (1-18:0, 2-18:1) diacylglycerol (1-18:1, 2-18:1) acyltransferase, ER membrane | diglyceride (1-18:1, 2-18:1) + phosphatidylcholine (1-18:0, 2-18:1) ⇌ triglyceride (1-18:1, 2-18:1, 3-18:1) + 1-acylglycerophosphocholine (18:0) | endoplasmic reticulum membrane | 2.3.1.158 | LRO1 [C5DT49_ZYGRC] | -
diacylglycerol acyltransferase (1-16:0, 2-16:1, 3-18:0), ER membrane | stearoyl-CoA + diglyceride (1-16:0, 2-16:1) → CoA + triglyceride (1-16:0, 2-16:1, 3-18:0) | endoplasmic reticulum membrane | 2.3.1.20, 2.3.1.22, 2.3.1.26 | ARE1 [YCR048W] or ARE2 [C5DVR1_ZYGRC] or DGA1 [C5DXS1_ZYGRC] | -
diacylglycerol acyltransferase (1-16:0, 2-16:1, 3-18:1), ER membrane | oleoyl-CoA + diglyceride (1-16:0, 2-16:1) → CoA + triglyceride (1-16:0, 2-16:1, 3-18:1) | endoplasmic reticulum membrane | 2.3.1.20, 2.3.1.22, 2.3.1.26 | ARE1 [YCR048W] or ARE2 [C5DVR1_ZYGRC] or DGA1 [C5DXS1_ZYGRC] | -
1-acyl-sn-glycerol-3-phosphate acyltransferase (1-16:0, 2-18:1), ER membrane | oleoyl-CoA + 1-acyl-sn-glycerol 3-phosphate (16:0) → CoA + phosphatidate (1-16:0, 2-18:1) | endoplasmic reticulum membrane | 2.3.1.23, 2.3.1.51 | SLC1 [C5DRC3_ZYGRC] or ALE1 [C5DWE7_ZYGRC] | -
PA phosphatase (1-16:0, 2-18:1), ER membrane | H2O + phosphatidate (1-16:0, 2-18:1) → phosphate + diglyceride (1-16:0, 2-18:1) | endoplasmic reticulum membrane | 3.1.3.4 | PAH1 [C5DPZ5_ZYGRC] | -
diacylglycerol acyltransferase (1-16:0, 2-18:1, 3-16:0), ER membrane | palmitoyl-CoA + diglyceride (1-16:0, 2-18:1) → CoA + triglyceride (1-16:0, 2-18:1, 3-16:0) | endoplasmic reticulum membrane | 2.3.1.20, 2.3.1.22, 2.3.1.26 | ARE1 [YCR048W] or ARE2 [C5DVR1_ZYGRC] or DGA1 [C5DXS1_ZYGRC] | -
diacylglycerol acyltransferase (1-16:0, 2-18:1, 3-16:1), ER membrane | palmitoleoyl-CoA(4-) + diglyceride (1-16:0, 2-18:1) → CoA + triglyceride (1-16:0, 2-18:1, 3-16:1) | endoplasmic reticulum membrane | 2.3.1.20, 2.3.1.22, 2.3.1.26 | ARE1 [YCR048W] or ARE2 [C5DVR1_ZYGRC] or DGA1 [C5DXS1_ZYGRC] | -
diacylglycerol acyltransferase (1-16:0, 2-18:1, 3-18:0), ER membrane | stearoyl-CoA + diglyceride (1-16:0, 2-18:1) → CoA + triglyceride (1-16:0, 2-18:1, 3-18:0) | endoplasmic reticulum membrane | 2.3.1.20, 2.3.1.22, 2.3.1.26 | ARE1 [YCR048W] or ARE2 [C5DVR1_ZYGRC] or DGA1 [C5DXS1_ZYGRC] | -
diacylglycerol acyltransferase (1-16:0, 2-18:1, 3-18:1), ER membrane | oleoyl-CoA + diglyceride (1-16:0, 2-18:1) → CoA + triglyceride (1-16:0, 2-18:1, 3-18:1) | endoplasmic reticulum membrane | 2.3.1.20, 2.3.1.22, 2.3.1.26 | ARE1 [YCR048W] or ARE2 [C5DVR1_ZYGRC] or DGA1 [C5DXS1_ZYGRC] | -
glycerol-3-phosphate acyltransferase (16:1), ER membrane | palmitoleoyl-CoA(4-) + glycerol 3-phosphate → CoA + 1-acyl-sn-glycerol 3-phosphate (16:1) | endoplasmic reticulum membrane | 2.3.1.15, 2.3.1.42 | SCT1 [C5E052_ZYGRC] or GPT2 [YKR067W] | -
1-acyl-sn-glycerol-3-phosphate acyltransferase (1-16:1, 2-16:1), ER membrane | palmitoleoyl-CoA(4-) + 1-acyl-sn-glycerol 3-phosphate (16:1) → CoA + phosphatidate (1-16:1, 2-16:1) | endoplasmic reticulum membrane | 2.3.1.23, 2.3.1.51 | ALE1 [C5DWE7_ZYGRC] | -
PA phosphatase (1-16:1, 2-16:1), ER membrane | H2O + phosphatidate (1-16:1, 2-16:1) → phosphate + diglyceride (1-16:1, 2-16:1) | endoplasmic reticulum membrane | 3.1.3.4 | PAH1 [C5DPZ5_ZYGRC] | -
diacylglycerol acyltransferase (1-16:1, 2-16:1, 3-16:0), ER membrane | palmitoyl-CoA + diglyceride (1-16:1, 2-16:1) → CoA + triglyceride (1-16:1, 2-16:1, 3-16:0) | endoplasmic reticulum membrane | 2.3.1.20, 2.3.1.22, 2.3.1.26 | ARE1 [YCR048W] or ARE2 [C5DVR1_ZYGRC] or DGA1 [C5DXS1_ZYGRC] | -
diacylglycerol acyltransferase (1-16:1, 2-16:1, 3-16:1), ER membrane | palmitoleoyl-CoA(4-) + diglyceride (1-16:1, 2-16:1) → CoA + triglyceride (1-16:1, 2-16:1, 3-16:1) | endoplasmic reticulum membrane | 2.3.1.20, 2.3.1.22, 2.3.1.26 | ARE1 [YCR048W] or ARE2 [C5DVR1_ZYGRC] or DGA1 [C5DXS1_ZYGRC] | -
diacylglycerol acyltransferase (1-16:1, 2-16:1, 3-18:0), ER membrane | stearoyl-CoA + diglyceride (1-16:1, 2-16:1) → CoA + triglyceride (1-16:1, 2-16:1, 3-18:0) | endoplasmic reticulum membrane | 2.3.1.20, 2.3.1.22, 2.3.1.26 | ARE1 [YCR048W] or ARE2 [C5DVR1_ZYGRC] or DGA1 [C5DXS1_ZYGRC] | -
diacylglycerol acyltransferase (1-16:1, 2-16:1, 3-18:1), ER membrane | oleoyl-CoA + diglyceride (1-16:1, 2-16:1) → CoA + triglyceride (1-16:1, 2-16:1, 3-18:1) | endoplasmic reticulum membrane | 2.3.1.20, 2.3.1.22, 2.3.1.26 | ARE1 [YCR048W] or ARE2 [C5DVR1_ZYGRC] or DGA1 [C5DXS1_ZYGRC] | -
1-acyl-sn-glycerol-3-phosphate acyltransferase (1-16:1, 2-18:1), ER membrane | oleoyl-CoA + 1-acyl-sn-glycerol 3-phosphate (16:1) → CoA + phosphatidate (1-16:1, 2-18:1) | endoplasmic reticulum membrane | 2.3.1.23, 2.3.1.51 | SLC1 [C5DRC3_ZYGRC] or ALE1 [C5DWE7_ZYGRC] | -
PA phosphatase (1-16:1, 2-18:1), ER membrane | H2O + phosphatidate (1-16:1, 2-18:1) → phosphate + diglyceride (1-16:1, 2-18:1) | endoplasmic reticulum membrane | 3.1.3.4 | PAH1 [C5DPZ5_ZYGRC] | -
diacylglycerol acyltransferase (1-16:1, 2-18:1, 3-16:0), ER membrane | palmitoyl-CoA + diglyceride (1-16:1, 2-18:1) → CoA + triglyceride (1-16:1, 2-18:1, 3-16:0) | endoplasmic reticulum membrane | 2.3.1.20, 2.3.1.22, 2.3.1.26 | ARE1 [YCR048W] or ARE2 [C5DVR1_ZYGRC] or DGA1 [C5DXS1_ZYGRC] | -
diacylglycerol acyltransferase (1-16:1, 2-18:1, 3-16:1), ER membrane | palmitoleoyl-CoA(4-) + diglyceride (1-16:1, 2-18:1) → CoA + triglyceride (1-16:1, 2-18:1, 3-16:1) | endoplasmic reticulum membrane | 2.3.1.20, 2.3.1.22, 2.3.1.26 | ARE1 [YCR048W] or ARE2 [C5DVR1_ZYGRC] or DGA1 [C5DXS1_ZYGRC] | -
diacylglycerol acyltransferase (1-16:1, 2-18:1, 3-18:0), ER membrane | stearoyl-CoA + diglyceride (1-16:1, 2-18:1) → CoA + triglyceride (1-16:1, 2-18:1, 3-18:0) | endoplasmic reticulum membrane | 2.3.1.20, 2.3.1.22, 2.3.1.26 | ARE1 [YCR048W] or ARE2 [C5DVR1_ZYGRC] or DGA1 [C5DXS1_ZYGRC] | -
diacylglycerol acyltransferase (1-16:1, 2-18:1, 3-18:1), ER membrane | oleoyl-CoA + diglyceride (1-16:1, 2-18:1) → CoA + triglyceride (1-16:1, 2-18:1, 3-18:1) | endoplasmic reticulum membrane | 2.3.1.20, 2.3.1.22, 2.3.1.26 | ARE1 [YCR048W] or ARE2 [C5DVR1_ZYGRC] or DGA1 [C5DXS1_ZYGRC] | -
glycerol-3-phosphate acyltransferase (18:0), ER membrane | stearoyl-CoA + glycerol 3-phosphate → CoA + 1-acyl-sn-glycerol 3-phosphate (18:0) | endoplasmic reticulum membrane | 2.3.1.15, 2.3.1.42 | GPT2 [YKR067W] | -
1-acyl-sn-glycerol-3-phosphate acyltransferase (1-18:0, 2-16:1), ER membrane | palmitoleoyl-CoA(4-) + 1-acyl-sn-glycerol 3-phosphate (18:0) → CoA + phosphatidate (1-18:0, 2-16:1) | endoplasmic reticulum membrane | 2.3.1.23, 2.3.1.51 | ALE1 [C5DWE7_ZYGRC] | -
PA phosphatase (1-18:0, 2-16:1), ER membrane | H2O + phosphatidate (1-18:0, 2-16:1) → phosphate + diglyceride (1-18:0, 2-16:1) | endoplasmic reticulum membrane | 3.1.3.4 | PAH1 [C5DPZ5_ZYGRC] | -
diacylglycerol acyltransferase (1-18:0, 2-16:1, 3-16:0), ER membrane | palmitoyl-CoA + diglyceride (1-18:0, 2-16:1) → CoA + triglyceride (1-18:0, 2-16:1, 3-16:0) | endoplasmic reticulum membrane | 2.3.1.20, 2.3.1.22, 2.3.1.26 | ARE1 [YCR048W] or ARE2 [C5DVR1_ZYGRC] or DGA1 [C5DXS1_ZYGRC] | -
diacylglycerol acyltransferase (1-18:0, 2-16:1, 3-16:1), ER membrane | palmitoleoyl-CoA(4-) + diglyceride (1-18:0, 2-16:1) → CoA + triglyceride (1-18:0, 2-16:1, 3-16:1) | endoplasmic reticulum membrane | 2.3.1.20, 2.3.1.22, 2.3.1.26 | ARE1 [YCR048W] or ARE2 [C5DVR1_ZYGRC] or DGA1 [C5DXS1_ZYGRC] | -
diacylglycerol acyltransferase (1-18:0, 2-16:1, 3-18:0), ER membrane | stearoyl-CoA + diglyceride (1-18:0, 2-16:1) → CoA + triglyceride (1-18:0, 2-16:1, 3-18:0) | endoplasmic reticulum membrane | 2.3.1.20, 2.3.1.22, 2.3.1.26 | ARE1 [YCR048W] or ARE2 [C5DVR1_ZYGRC] or DGA1 [C5DXS1_ZYGRC] | -
diacylglycerol acyltransferase (1-18:0, 2-16:1, 3-18:1), ER membrane | oleoyl-CoA + diglyceride (1-18:0, 2-16:1) → CoA + triglyceride (1-18:0, 2-16:1, 3-18:1) | endoplasmic reticulum membrane | 2.3.1.20, 2.3.1.22, 2.3.1.26 | ARE1 [YCR048W] or ARE2 [C5DVR1_ZYGRC] or DGA1 [C5DXS1_ZYGRC] | -
1-acyl-sn-glycerol-3-phosphate acyltransferase (1-18:0, 2-18:1), ER membrane | oleoyl-CoA + 1-acyl-sn-glycerol 3-phosphate (18:0) → CoA + phosphatidate (1-18:0, 2-18:1) | endoplasmic reticulum membrane | 2.3.1.23, 2.3.1.51 | SLC1 [C5DRC3_ZYGRC] or ALE1 [C5DWE7_ZYGRC] | -
PA phosphatase (1-18:0, 2-18:1), ER membrane | H2O + phosphatidate (1-18:0, 2-18:1) → phosphate + diglyceride (1-18:0, 2-18:1) | endoplasmic reticulum membrane | 3.1.3.4 | PAH1 [C5DPZ5_ZYGRC] | -
diacylglycerol acyltransferase (1-18:0, 2-18:1, 3-16:0), ER membrane | palmitoyl-CoA + diglyceride (1-18:0, 2-18:1) → CoA + triglyceride (1-18:0, 2-18:1, 3-16:0) | endoplasmic reticulum membrane | 2.3.1.20, 2.3.1.22, 2.3.1.26 | ARE1 [YCR048W] or ARE2 [C5DVR1_ZYGRC] or DGA1 [C5DXS1_ZYGRC] | -
diacylglycerol acyltransferase (1-18:0, 2-18:1, 3-16:1), ER membrane | palmitoleoyl-CoA(4-) + diglyceride (1-18:0, 2-18:1) → CoA + triglyceride (1-18:0, 2-18:1, 3-16:1) | endoplasmic reticulum membrane | 2.3.1.20, 2.3.1.22, 2.3.1.26 | ARE1 [YCR048W] or ARE2 [C5DVR1_ZYGRC] or DGA1 [C5DXS1_ZYGRC] | -
diacylglycerol acyltransferase (1-18:0, 2-18:1, 3-18:0), ER membrane | stearoyl-CoA + diglyceride (1-18:0, 2-18:1) → CoA + triglyceride (1-18:0, 2-18:1, 3-18:0) | endoplasmic reticulum membrane | 2.3.1.20, 2.3.1.22, 2.3.1.26 | ARE1 [YCR048W] or ARE2 [C5DVR1_ZYGRC] or DGA1 [C5DXS1_ZYGRC] | -
diacylglycerol acyltransferase (1-18:0, 2-18:1, 3-18:1), ER membrane | oleoyl-CoA + diglyceride (1-18:0, 2-18:1) → CoA + triglyceride (1-18:0, 2-18:1, 3-18:1) | endoplasmic reticulum membrane | 2.3.1.20, 2.3.1.22, 2.3.1.26 | ARE1 [YCR048W] or ARE2 [C5DVR1_ZYGRC] or DGA1 [C5DXS1_ZYGRC] | -
glycerol-3-phosphate acyltransferase (18:1), ER membrane | oleoyl-CoA + glycerol 3-phosphate → CoA + 1-acyl-sn-glycerol 3-phosphate (18:1) | endoplasmic reticulum membrane | 2.3.1.15, 2.3.1.42 | GPT2 [YKR067W] | -
1-acyl-sn-glycerol-3-phosphate acyltransferase (1-18:1, 2-16:1), ER membrane | palmitoleoyl-CoA(4-) + 1-acyl-sn-glycerol 3-phosphate (18:1) → CoA + phosphatidate (1-18:1, 2-16:1) | endoplasmic reticulum membrane | 2.3.1.23, 2.3.1.51 | ALE1 [C5DWE7_ZYGRC] | -
PA phosphatase (1-18:1, 2-16:1), ER membrane | H2O + phosphatidate (1-18:1, 2-16:1) → phosphate + diglyceride (1-18:1, 2-16:1) | endoplasmic reticulum membrane | 3.1.3.4 | PAH1 [C5DPZ5_ZYGRC] | -
diacylglycerol acyltransferase (1-18:1, 2-16:1, 3-16:0), ER membrane | palmitoyl-CoA + diglyceride (1-18:1, 2-16:1) → CoA + triglyceride (1-18:1, 2-16:1, 3-16:0) | endoplasmic reticulum membrane | 2.3.1.20, 2.3.1.22, 2.3.1.26 | ARE1 [YCR048W] or ARE2 [C5DVR1_ZYGRC] or DGA1 [C5DXS1_ZYGRC] | -
diacylglycerol acyltransferase (1-18:1, 2-16:1, 3-16:1), ER membrane | palmitoleoyl-CoA(4-) + diglyceride (1-18:1, 2-16:1) → CoA + triglyceride (1-18:1, 2-16:1, 3-16:1) | endoplasmic reticulum membrane | 2.3.1.20, 2.3.1.22, 2.3.1.26 | ARE1 [YCR048W] or ARE2 [C5DVR1_ZYGRC] or DGA1 [C5DXS1_ZYGRC] | -
diacylglycerol acyltransferase (1-18:1, 2-16:1, 3-18:0), ER membrane | stearoyl-CoA + diglyceride (1-18:1, 2-16:1) → CoA + triglyceride (1-18:1, 2-16:1, 3-18:0) | endoplasmic reticulum membrane | 2.3.1.20, 2.3.1.22, 2.3.1.26 | ARE1 [YCR048W] or ARE2 [C5DVR1_ZYGRC] or DGA1 [C5DXS1_ZYGRC] | -
diacylglycerol acyltransferase (1-18:1, 2-16:1, 3-18:1), ER membrane | oleoyl-CoA + diglyceride (1-18:1, 2-16:1) → CoA + triglyceride (1-18:1, 2-16:1, 3-18:1) | endoplasmic reticulum membrane | 2.3.1.20, 2.3.1.22, 2.3.1.26 | ARE1 [YCR048W] or ARE2 [C5DVR1_ZYGRC] or DGA1 [C5DXS1_ZYGRC] | -
1-acyl-sn-glycerol-3-phosphate acyltransferase (1-18:1, 2-18:1), ER membrane | oleoyl-CoA + 1-acyl-sn-glycerol 3-phosphate (18:1) → CoA + phosphatidate (1-18:1, 2-18:1) | endoplasmic reticulum membrane | 2.3.1.23, 2.3.1.51 | SLC1 [C5DRC3_ZYGRC] or ALE1 [C5DWE7_ZYGRC] | -
PA phosphatase (1-18:1, 2-18:1), ER membrane | H2O + phosphatidate (1-18:1, 2-18:1) → phosphate + diglyceride (1-18:1, 2-18:1) | endoplasmic reticulum membrane | 3.1.3.4 | PAH1 [C5DPZ5_ZYGRC] | -
diacylglycerol acyltransferase (1-18:1, 2-18:1, 3-16:0), ER membrane | palmitoyl-CoA + diglyceride (1-18:1, 2-18:1) → CoA + triglyceride (1-18:1, 2-18:1, 3-16:0) | endoplasmic reticulum membrane | 2.3.1.20, 2.3.1.22, 2.3.1.26 | ARE1 [YCR048W] or ARE2 [C5DVR1_ZYGRC] or DGA1 [C5DXS1_ZYGRC] | -
diacylglycerol acyltransferase (1-18:1, 2-18:1, 3-16:1), ER membrane | palmitoleoyl-CoA(4-) + diglyceride (1-18:1, 2-18:1) → CoA + triglyceride (1-18:1, 2-18:1, 3-16:1) | endoplasmic reticulum membrane | 2.3.1.20, 2.3.1.22, 2.3.1.26 | ARE1 [YCR048W] or ARE2 [C5DVR1_ZYGRC] or DGA1 [C5DXS1_ZYGRC] | -
diacylglycerol acyltransferase (1-18:1, 2-18:1, 3-18:0), ER membrane | stearoyl-CoA + diglyceride (1-18:1, 2-18:1) → CoA + triglyceride (1-18:1, 2-18:1, 3-18:0) | endoplasmic reticulum membrane | 2.3.1.20, 2.3.1.22, 2.3.1.26 | ARE1 [YCR048W] or ARE2 [C5DVR1_ZYGRC] or DGA1 [C5DXS1_ZYGRC] | -
diacylglycerol acyltransferase (1-18:1, 2-18:1, 3-18:1), ER membrane | oleoyl-CoA + diglyceride (1-18:1, 2-18:1) → CoA + triglyceride (1-18:1, 2-18:1, 3-18:1) | endoplasmic reticulum membrane | 2.3.1.20, 2.3.1.22, 2.3.1.26 | ARE1 [YCR048W] or ARE2 [C5DVR1_ZYGRC] or DGA1 [C5DXS1_ZYGRC] | -
dihydroxyacetone phosphate acyltransferase (16:0), ER membrane | palmitoyl-CoA + dihydroxyacetone phosphate → CoA + acylglycerone phosphate (16:0) | endoplasmic reticulum membrane | 2.3.1.15, 2.3.1.42 | SCT1 [C5E052_ZYGRC] or GPT2 [YKR067W] | -
dihydroxyacetone phosphate acyltransferase (16:1), ER membrane | palmitoleoyl-CoA(4-) + dihydroxyacetone phosphate → CoA + acylglycerone phosphate (16:1) | endoplasmic reticulum membrane | 2.3.1.15, 2.3.1.42 | SCT1 [C5E052_ZYGRC] or GPT2 [YKR067W] | -
dihydroxyacetone phosphate acyltransferase (18:0), ER membrane | stearoyl-CoA + dihydroxyacetone phosphate → CoA + acylglycerone phosphate (18:0) | endoplasmic reticulum membrane | 2.3.1.15, 2.3.1.42 | GPT2 [YKR067W] | -
dihydroxyacetone phosphate acyltransferase (18:1), ER membrane | oleoyl-CoA + dihydroxyacetone phosphate → CoA + acylglycerone phosphate (18:1) | endoplasmic reticulum membrane | 2.3.1.15, 2.3.1.42 | GPT2 [YKR067W] | -
glycerol-3-phosphate acyltransferase (16:0), lipid particle | glycerol 3-phosphate + palmitoyl-CoA → CoA + 1-acyl-sn-glycerol 3-phosphate (16:0) | lipid particle | 2.3.1.15, 2.3.1.42 | GPT2 [YKR067W] | -
1-acyl-sn-glycerol-3-phosphate acyltransferase (1-16:0, 2-18:1), lipid particle | oleoyl-CoA + 1-acyl-sn-glycerol 3-phosphate (16:0) → CoA + phosphatidate (1-16:0, 2-18:1) | lipid particle | 2.3.1.51, 3.1.1.3 | SLC1 [C5DRC3_ZYGRC] or TGL4 [C5E0P4_ZYGRC] or TGL5 [YOR081C] | -
glycerol-3-phosphate acyltransferase (16:1), lipid particle | glycerol 3-phosphate + palmitoleoyl-CoA(4-) → CoA + 1-acyl-sn-glycerol 3-phosphate (16:1) | lipid particle | 2.3.1.15, 2.3.1.42 | GPT2 [YKR067W] | -
1-acyl-sn-glycerol-3-phosphate acyltransferase (1-16:1, 2-18:1), lipid particle | oleoyl-CoA + 1-acyl-sn-glycerol 3-phosphate (16:1) → CoA + phosphatidate (1-16:1, 2-18:1) | lipid particle | 2.3.1.51, 3.1.1.3 | SLC1 [C5DRC3_ZYGRC] or TGL4 [C5E0P4_ZYGRC] or TGL5 [YOR081C] | -
glycerol-3-phosphate acyltransferase (18:0), lipid particle | glycerol 3-phosphate + stearoyl-CoA → CoA + 1-acyl-sn-glycerol 3-phosphate (18:0) | lipid particle | 2.3.1.15, 2.3.1.42 | GPT2 [YKR067W] | -
1-acyl-sn-glycerol-3-phosphate acyltransferase (1-18:0, 2-18:1), lipid particle | oleoyl-CoA + 1-acyl-sn-glycerol 3-phosphate (18:0) → CoA + phosphatidate (1-18:0, 2-18:1) | lipid particle | 2.3.1.51, 3.1.1.3 | SLC1 [C5DRC3_ZYGRC] or TGL4 [C5E0P4_ZYGRC] or TGL5 [YOR081C] | -
glycerol-3-phosphate acyltransferase (18:1), lipid particle | glycerol 3-phosphate + oleoyl-CoA → CoA + 1-acyl-sn-glycerol 3-phosphate (18:1) | lipid particle | 2.3.1.15, 2.3.1.42 | GPT2 [YKR067W] | -
1-acyl-sn-glycerol-3-phosphate acyltransferase (1-18:1, 2-18:1), lipid particle | oleoyl-CoA + 1-acyl-sn-glycerol 3-phosphate (18:1) → CoA + phosphatidate (1-18:1, 2-18:1) | lipid particle | 2.3.1.51, 3.1.1.3 | SLC1 [C5DRC3_ZYGRC] or TGL4 [C5E0P4_ZYGRC] or TGL5 [YOR081C] | -

Subsystem: Glycerolipid metabolism